Alanine, aspartate and glutamate metabolism - Nitrospira sp. KM1
KEGG pathway nif00250
Organism: Nitrospira sp. KM1 (Prokaryotes > Bacteria > Nitrospirota > Nitrospira)
Genes are placed on KEGG's reference pathway by orthology. The organism may not use every step.
Only part of this genome's gene assignments is listed here.
Class: Metabolism > Amino acid metabolism

## Reactions
L-Glutamate <=> Ammonia + 2-Oxoglutarate. L-Glutamate + NAD+ + H2O <=> 2-Oxoglutarate + Ammonia + NADH + H+ (R00243, EC 1.4.1.3). Catalysed by glutamate dehydrogenase (NAD(P)+): gdhA (W02_27180).
L-Glutamate <=> Ammonia + 2-Oxoglutarate. L-Glutamate + NADP+ + H2O <=> 2-Oxoglutarate + Ammonia + NADPH + H+ (R00248, EC 1.4.1.13, 1.4.1.3). Catalysed by glutamate dehydrogenase (NAD(P)+): gdhA; glutamate synthase (NADPH) small chain: gltD (W02_15750).
L-Glutamine + 2-Oxoglutarate => L-Glutamate. 2 L-Glutamate + NADP+ <=> L-Glutamine + 2-Oxoglutarate + NADPH + H+ (R00114, EC 1.4.1.13). Catalysed by glutamate synthase (NADPH) small chain: gltD.
L-Glutamate => L-Glutamine. ATP + L-Glutamate + Ammonia <=> ADP + Orthophosphate + L-Glutamine (R00253, EC 6.3.1.2). Catalysed by glutamine synthetase: glnA (W02_39300).
L-Glutamine => Ammonia + L-Glutamate. L-Glutamine + H2O <=> L-Glutamate + Ammonia (R00256, EC 3.5.1.2, 6.3.5.5). Catalysed by carbamoyl-phosphate synthase large subunit: carB (W02_11970); carbamoyl-phosphate synthase small subunit: carA (W02_12000); phosphoribosylformylglycinamidine synthase subunit PurQ / glutaminase: purQ (W02_39710).
L-Glutamine => Carbamoyl phosphate. 2 ATP + L-Glutamine + HCO3- + H2O <=> 2 ADP + Orthophosphate + L-Glutamate + Carbamoyl phosphate (R00575, EC 6.3.5.5). Catalysed by carbamoyl-phosphate synthase large subunit: carB; carbamoyl-phosphate synthase small subunit: carA.
L-Glutamine => D-Glucosamine 6-phosphate. L-Glutamine + D-Fructose 6-phosphate <=> L-Glutamate + D-Glucosamine 6-phosphate (R00768, EC 2.6.1.16). Catalysed by glutamine---fructose-6-phosphate transaminase (isomerizing): glmS (W02_13050).
L-Glutamine => 5-Phosphoribosylamine. 5-Phosphoribosylamine + Diphosphate + L-Glutamate <=> L-Glutamine + 5-Phospho-alpha-D-ribose 1-diphosphate + H2O (R01072, EC 2.4.2.14). Catalysed by amidophosphoribosyltransferase: purF (W02_39740).
(S)-1-Pyrroline-5-carboxylate <=> L-Glutamate. (S)-1-Pyrroline-5-carboxylate + NAD+ + 2 H2O <=> L-Glutamate + NADH + H+ (R00707, EC 1.2.1.88). Catalysed by RHH-type transcriptional regulator, proline utilization regulon repressor / proline dehydrogenase / delta 1-pyrroline-5-carboxylate dehydrogenase: putA (W02_06520).
(S)-1-Pyrroline-5-carboxylate <=> L-Glutamate. (S)-1-Pyrroline-5-carboxylate + NADP+ + 2 H2O <=> L-Glutamate + NADPH + H+ (R00708, EC 1.2.1.88). Catalysed by RHH-type transcriptional regulator, proline utilization regulon repressor / proline dehydrogenase / delta 1-pyrroline-5-carboxylate dehydrogenase: putA.
Pyruvate => L-Alanine. L-Alanine + NAD+ + H2O <=> Pyruvate + Ammonia + NADH + H+ (R00396, EC 1.4.1.1). Catalysed by alanine dehydrogenase: ald (W02_35310).
L-Alanine => Pyruvate. L-Alanine + Glyoxylate <=> Pyruvate + Glycine (R00369, EC 2.6.1.44). Catalysed by alanine-glyoxylate transaminase / serine-glyoxylate transaminase / serine-pyruvate transaminase: pucG (W02_34060).
L-Aspartate <=> Oxaloacetate. L-Aspartate + 2-Oxoglutarate <=> Oxaloacetate + L-Glutamate (R00355, EC 2.6.1.1). Catalysed by aspartate aminotransferase: aspC (W02_05800).
L-Aspartate => Oxaloacetate. L-Aspartate + H2O + Oxygen <=> Oxaloacetate + Ammonia + Hydrogen peroxide (R00357, EC 1.4.3.16). Catalysed by L-aspartate oxidase: nadB (W02_18830).
L-Asparagine => L-Aspartate. L-Asparagine + H2O <=> L-Aspartate + Ammonia (R00485, EC 3.5.1.1). Catalysed by L-asparaginase / beta-aspartyl-peptidase: iaaA (W02_22970).
L-Aspartate <=> L-Asparagine. ATP + L-Aspartate + L-Glutamine + H2O <=> AMP + Diphosphate + L-Asparagine + L-Glutamate (R00578, EC 6.3.5.4). Catalysed by asparagine synthase (glutamine-hydrolysing): W02_12260, asnB (W02_13450).
L-Aspartate => N6-(1,2-Dicarboxyethyl)-AMP. GTP + IMP + L-Aspartate <=> GDP + Orthophosphate + N6-(1,2-Dicarboxyethyl)-AMP (R01135, EC 6.3.4.4). Catalysed by adenylosuccinate synthase: purA (W02_18000).
N6-(1,2-Dicarboxyethyl)-AMP => Fumarate. N6-(1,2-Dicarboxyethyl)-AMP <=> Fumarate + AMP (R01083, EC 4.3.2.2). Catalysed by adenylosuccinate lyase: purB (W02_39660).
L-Aspartate => N-Carbamoyl-L-aspartate. Carbamoyl phosphate + L-Aspartate <=> Orthophosphate + N-Carbamoyl-L-aspartate (R01397, EC 2.1.3.2). Catalysed by aspartate carbamoyltransferase catalytic subunit: pyrB (W02_12030).
L-Aspartate => N-(L-Arginino)succinate. ATP + L-Citrulline + L-Aspartate <=> AMP + Diphosphate + N-(L-Arginino)succinate (R01954, EC 6.3.4.5). Catalysed by argininosuccinate synthase: argG (W02_27690).
N-(L-Arginino)succinate => Fumarate. N-(L-Arginino)succinate <=> Fumarate + L-Arginine (R01086, EC 4.3.2.1). Catalysed by argininosuccinate lyase: argH (W02_27700).
